Enzyme classification > EC_2 transferases > EC_2.1 transferase transferring one-carbon group
Anthoceros agrestis, MapMan bin assignment (PLAZA 5.0)

Identifier: 50.2.1
Parent bin: Enzyme classification > EC_2 transferases

Genes assigned to this bin (85):
- AagrBONN_evm.TU.Sc2ySwM_344.4228
- AagrBONN_evm.TU.Sc2ySwM_340.247
- AagrBONN_evm.TU.Sc2ySwM_369.411
- AagrBONN_evm.TU.Sc2ySwM_117.3331
- AagrBONN_evm.TU.Sc2ySwM_368.3174
- AagrBONN_evm.TU.Sc2ySwM_228.2445
- AagrBONN_evm.TU.Sc2ySwM_117.2845
- AagrBONN_evm.TU.Sc2ySwM_117.2195
- AagrBONN_evm.TU.Sc2ySwM_362.2030
- AagrBONN_evm.TU.Sc2ySwM_340.1571
- AagrBONN_evm.TU.Sc2ySwM_117.3421
- AagrBONN_evm.TU.Sc2ySwM_117.157
- AagrBONN_evm.TU.Sc2ySwM_344.5409
- AagrBONN_evm.TU.Sc2ySwM_228.3450
- AagrBONN_evm.TU.Sc2ySwM_344.4869
- AagrBONN_evm.TU.Sc2ySwM_344.5548
- AagrBONN_evm.TU.Sc2ySwM_344.4266
- AagrBONN_evm.TU.Sc2ySwM_117.3485
- AagrBONN_evm.TU.Sc2ySwM_228.1518
- AagrBONN_evm.TU.Sc2ySwM_368.1049
- AagrBONN_evm.TU.Sc2ySwM_340.565
- AagrBONN_evm.TU.Sc2ySwM_368.259
- AagrBONN_evm.TU.Sc2ySwM_344.4870
- AagrBONN_evm.TU.Sc2ySwM_344.4262
- AagrBONN_evm.TU.Sc2ySwM_344.4265
- AagrBONN_evm.TU.Sc2ySwM_228.1138
- AagrBONN_evm.TU.Sc2ySwM_344.3172
- AagrBONN_evm.TU.Sc2ySwM_114.9
- AagrBONN_evm.TU.Sc2ySwM_344.16
- AagrBONN_evm.TU.Sc2ySwM_228.1134
- AagrBONN_evm.TU.Sc2ySwM_3.2
- AagrBONN_evm.TU.Sc2ySwM_344.5031
- AagrBONN_evm.TU.Sc2ySwM_344.5193
- AagrBONN_evm.TU.Sc2ySwM_228.5068
- AagrBONN_evm.TU.Sc2ySwM_368.2771
- AagrBONN_evm.TU.Sc2ySwM_117.124
- AagrBONN_evm.TU.Sc2ySwM_228.1696
- AagrBONN_evm.TU.Sc2ySwM_117.4144
- AagrBONN_evm.TU.Sc2ySwM_340.1500
- AagrBONN_evm.TU.Sc2ySwM_340.399
- AagrBONN_evm.TU.Sc2ySwM_228.3295
- AagrBONN_evm.TU.Sc2ySwM_340.815
- AagrBONN_evm.TU.Sc2ySwM_228.208
- AagrBONN_evm.TU.Sc2ySwM_228.1519
- AagrBONN_evm.TU.Sc2ySwM_362.1550
- AagrBONN_evm.TU.Sc2ySwM_117.2152
- AagrBONN_evm.TU.Sc2ySwM_228.1502
- AagrBONN_evm.TU.Sc2ySwM_228.1505
- AagrBONN_evm.TU.Sc2ySwM_117.3634
- AagrBONN_evm.TU.Sc2ySwM_228.2592
- AagrBONN_evm.TU.Sc2ySwM_344.4260
- AagrBONN_evm.TU.Sc2ySwM_328.3
- AagrBONN_evm.TU.Sc2ySwM_344.1680
- AagrBONN_evm.TU.Sc2ySwM_368.3348
- AagrBONN_evm.TU.Sc2ySwM_362.2556
- AagrBONN_evm.TU.Sc2ySwM_344.2327
- AagrBONN_evm.TU.Sc2ySwM_344.4856
- AagrBONN_evm.TU.Sc2ySwM_228.1590
- AagrBONN_evm.TU.Sc2ySwM_344.3618
- AagrBONN_evm.TU.Sc2ySwM_344.71
- AagrBONN_evm.TU.Sc2ySwM_340.2095
- AagrBONN_evm.TU.Sc2ySwM_228.3941
- AagrBONN_evm.TU.Sc2ySwM_228.4309
- AagrBONN_evm.TU.Sc2ySwM_368.3039
- AagrBONN_evm.TU.Sc2ySwM_344.4261
- AagrBONN_evm.TU.Sc2ySwM_117.3473
- AagrBONN_evm.TU.Sc2ySwM_344.5407
- AagrBONN_evm.TU.Sc2ySwM_228.1907
- AagrBONN_evm.TU.Sc2ySwM_362.1551
- AagrBONN_evm.TU.Sc2ySwM_340.425
- AagrBONN_evm.TU.Sc2ySwM_117.4050
- AagrBONN_evm.TU.Sc2ySwM_199.32
- AagrBONN_evm.TU.Sc2ySwM_117.422
- AagrBONN_evm.TU.Sc2ySwM_228.1763
- AagrBONN_evm.TU.Sc2ySwM_344.3135
- AagrBONN_evm.TU.Sc2ySwM_368.3412
- AagrBONN_evm.TU.Sc2ySwM_228.5829
- AagrBONN_evm.TU.Sc2ySwM_228.189
- AagrBONN_evm.TU.Sc2ySwM_344.1611
- AagrBONN_evm.TU.Sc2ySwM_344.3975
- AagrBONN_evm.TU.Sc2ySwM_117.1551
- AagrBONN_evm.TU.Sc2ySwM_117.4064
- AagrBONN_evm.TU.Sc2ySwM_228.3467
- AagrBONN_evm.TU.Sc2ySwM_344.5525
- AagrBONN_evm.TU.Sc2ySwM_117.3447
